Lipid metabolism > lipid degradation > fatty acid degradation > glyoxylate cycle
Cenchrus purpureus, MapMan bin assignment (PLAZA 5.0)

Identifier: 5.7.3.6
Parent bin: Lipid metabolism > lipid degradation > fatty acid degradation
Child terms with annotated genes: Lipid metabolism > lipid degradation > fatty acid degradation > glyoxylate cycle > citrate synthase (2); Lipid metabolism > lipid degradation > fatty acid degradation > glyoxylate cycle > aconitase (10); Lipid metabolism > lipid degradation > fatty acid degradation > glyoxylate cycle > isocitrate lyase (4); Lipid metabolism > lipid degradation > fatty acid degradation > glyoxylate cycle > malate synthase (3); Lipid metabolism > lipid degradation > fatty acid degradation > glyoxylate cycle > peroxisomal NAD-dependent malate dehydrogenase (7); Lipid metabolism > lipid degradation > fatty acid degradation > glyoxylate cycle > acetate-malate shunt (3)

Lipid metabolism > lipid degradation > fatty acid degradation > glyoxylate cycle > citrate synthase (2):
GWHGAORA015983, GWHGAORA058971

Lipid metabolism > lipid degradation > fatty acid degradation > glyoxylate cycle > aconitase (10):
- GWHGAORA011204
- GWHGAORA012822
- GWHGAORA006954
- GWHGAORA054224
- GWHGAORA054332
- GWHGAORA048942
- GWHGAORA063061
- GWHGAORA026152
- GWHGAORA036055
- GWHGAORA006864

Lipid metabolism > lipid degradation > fatty acid degradation > glyoxylate cycle > isocitrate lyase (4):
- GWHGAORA006803
- GWHGAORA006868
- GWHGAORA048836
- GWHGAORA048876

Lipid metabolism > lipid degradation > fatty acid degradation > glyoxylate cycle > malate synthase (3):
GWHGAORA022485, GWHGAORA062120, GWHGAORA022505

Lipid metabolism > lipid degradation > fatty acid degradation > glyoxylate cycle > peroxisomal NAD-dependent malate dehydrogenase (7):
GWHGAORA019803, GWHGAORA050757, GWHGAORA050772, GWHGAORA064451, GWHGAORA014738, GWHGAORA034480, GWHGAORA034398

Lipid metabolism > lipid degradation > fatty acid degradation > glyoxylate cycle > acetate-malate shunt (3):
- GWHGAORA027281
- GWHGAORA027282
- GWHGAORA055703
